L-valine biosynthesis in Microbacter margulisiae

Class: Amino-acid biosynthesis. Proteins placed by automatic annotation (unreviewed entries).

Sub-pathway: L-valine from pyruvate
Step 1 of 4: acetolactate synthase (EC 2.2.1.6). Genes: FHX64_002819 (A0A7W5DT64), FHX64_002818 (A0A7W5DT69)
  2 pyruvate + H(+) = (2S)-2-acetolactate + CO2 [RHEA:25249]
Step 3 of 4: dihydroxy-acid dehydratase (EC 4.2.1.9). Genes: ilvD (FHX64_002817, A0A7W5DU51)
  (2R,3R)-2,3-dihydroxy-3-methylpentanoate = (S)-3-methyl-2-oxopentanoate + H2O [RHEA:27694]
  (2R)-2,3-dihydroxy-3-methylbutanoate = 3-methyl-2-oxobutanoate + H2O [RHEA:24809]
Step 4 of 4: branched-chain-amino-acid transaminase (EC 2.6.1.42). Genes: FHX64_000454 (A0A7W5H1E4)
  L-leucine + 2-oxoglutarate = 4-methyl-2-oxopentanoate + L-glutamate [RHEA:18321]
  L-valine + 2-oxoglutarate = 3-methyl-2-oxobutanoate + L-glutamate [RHEA:24813]
  L-isoleucine + 2-oxoglutarate = (S)-3-methyl-2-oxopentanoate + L-glutamate [RHEA:24801]

Not placed at a step:
Other members. Genes: FHX64_001900 (A0A7W5DRH0)
